Organism: Mycena sanguinolenta. Proteins placed by automatic annotation (unreviewed entries).

Sub-pathway: succinate from succinyl-CoA (ligase route)
Step 1 of 1: succinate--CoA ligase (ADP-forming) (EC 6.2.1.5). Genes: MSAN_02168900 (A0A8H6XFL9), MSAN_02190300 (A0A8H7CLI4)
  succinate + ATP + CoA = succinyl-CoA + ADP + phosphate [RHEA:17661]

Sub-pathway: fumarate from succinate (eukaryal route)
Step 1 of 1: succinate dehydrogenase (EC 1.3.5.1). Genes: MSAN_00706100 (A0A8H6Z158), MSAN_00992800 (A0A8H7D981)
  a quinone + succinate = fumarate + a quinol [RHEA:40523]

Pathway: tricarboxylic acid cycle (carbohydrate metabolism) in Mycena sanguinolenta.
